A KEGG organism pathway
Organism: Riemerella anatipestifer ATCC 11845 = DSM 15868 (Prokaryotes > Bacteria > Bacteroidota > Riemerella)
Derived from the reference map by orthology, which does not show that the pathway is active here.

Reaction sequence 1:
Step 1: Pantothenate => D-4'-Phosphopantothenate. ATP + Pantothenate <=> ADP + D-4'-Phosphopantothenate (R03018, EC 2.7.1.33). Catalysed by type III pantothenate kinase: RA0C_1410.
Step 2: D-4'-Phosphopantothenate => (R)-4'-Phosphopantothenoyl-L-cysteine. CTP + D-4'-Phosphopantothenate + L-Cysteine <=> CMP + Diphosphate + (R)-4'-Phosphopantothenoyl-L-cysteine (R04231, EC 6.3.2.5). Catalysed by phosphopantothenoylcysteine decarboxylase / phosphopantothenate---cysteine ligase: RA0C_1614.
Step 3: (R)-4'-Phosphopantothenoyl-L-cysteine => Pantetheine 4'-phosphate. (R)-4'-Phosphopantothenoyl-L-cysteine <=> Pantetheine 4'-phosphate + CO2 (R03269, EC 4.1.1.36). Catalysed by phosphopantothenoylcysteine decarboxylase / phosphopantothenate---cysteine ligase: RA0C_1614.
Step 4: Pantetheine 4'-phosphate <=> Dephospho-CoA. ATP + Pantetheine 4'-phosphate <=> Diphosphate + Dephospho-CoA (R03035, EC 2.7.7.3). Catalysed by pantetheine-phosphate adenylyltransferase: RA0C_1872.
Step 5: Dephospho-CoA => CoA. ATP + Dephospho-CoA <=> ADP + CoA (R00130, EC 2.7.1.24). Catalysed by dephospho-CoA kinase: RA0C_1695.

Reaction sequence 2 (genes listed for only part of it):
Step 1: L-Valine <=> 3-Methyl-2-oxobutanoic acid. L-Valine + 2-Oxoglutarate <=> 3-Methyl-2-oxobutanoic acid + L-Glutamate (R01214, EC 2.6.1.42). Catalysed by branched-chain amino acid aminotransferase: RA0C_2004.
Step 2: 3-Methyl-2-oxobutanoic acid => 2-Dehydropantoate. 5,10-Methylenetetrahydrofolate + 3-Methyl-2-oxobutanoic acid + H2O <=> Tetrahydrofolate + 2-Dehydropantoate (R01226, EC 2.1.2.11). Catalysed by 3-methyl-2-oxobutanoate hydroxymethyltransferase: RA0C_1779.
Step 3: 2-Dehydropantoate <=> (R)-Pantoate. Reaction R02472. No gene is listed for this step.
Step 4: New starting compound: L-Aspartate => beta-Alanine. L-Aspartate <=> beta-Alanine + CO2 (R00489, EC 4.1.1.11). Catalysed by aspartate 1-decarboxylase: RA0C_0753.
Step 5: (R)-Pantoate + beta-Alanine => Pantothenate. ATP + (R)-Pantoate + beta-Alanine <=> AMP + Diphosphate + Pantothenate (R02473, EC 6.3.2.1). Catalysed by pantoate--beta-alanine ligase: RA0C_1935.

Further reactions:
  3-Aminopropanal => beta-Alanine. 3-Aminopropanal + NAD+ + H2O <=> beta-Alanine + NADH + H+ (R00904, EC 1.2.1.3). Catalysed by aldehyde dehydrogenase (NAD+): RA0C_1297.
  CoA + Apo-[acyl-carrier protein] => Acyl-carrier protein + Adenosine 3',5'-bisphosphate. CoA + Apo-[acyl-carrier protein] <=> Adenosine 3',5'-bisphosphate + Acyl-carrier protein (R01625, EC 2.7.8.-). Catalysed by 4'-phosphopantetheinyl transferase: RA0C_0731.
  Pantetheine => Pantetheine 4'-phosphate. ATP + Pantetheine <=> ADP + Pantetheine 4'-phosphate (R02971, EC 2.7.1.33). Catalysed by type III pantothenate kinase: RA0C_1410.
  N-((R)-Pantothenoyl)-L-cysteine => (R)-4'-Phosphopantothenoyl-L-cysteine. ATP + N-((R)-Pantothenoyl)-L-cysteine <=> ADP + (R)-4'-Phosphopantothenoyl-L-cysteine (R04391, EC 2.7.1.33). Catalysed by type III pantothenate kinase: RA0C_1410.

Compounds on the reference map, across all species:
CoA; Pyruvate; L-Aspartate; Adenosine 3',5'-bisphosphate; L-Cysteine; beta-Alanine; Uracil; 3-Methyl-2-oxobutanoic acid; L-Valine; Acyl-carrier protein; 5,6-Dihydrouracil; (R)-Pantoate; Spermine; Pantetheine; Pantothenate; Dephospho-CoA; 2-Dehydropantoate; (R)-4-Dehydropantoate; (R)-3,3-Dimethylmalate; Pantetheine 4'-phosphate; 3-Ureidopropionate; D-4'-Phosphopantothenate; Apo-[acyl-carrier protein]; N-((R)-Pantothenoyl)-L-cysteine; (R)-2,3-Dihydroxy-3-methylbutanoate; (R)-4'-Phosphopantothenoyl-L-cysteine; 3-Aminopropanal; Pantothenol; (S)-2-Acetolactate; (R)-4-Phosphopantoate

This pathway is Pantothenate and CoA biosynthesis - Riemerella anatipestifer ATCC 11845 = DSM 15868.
KEGG pathway rai00770
Class: Metabolism > Metabolism of cofactors and vitamins

Modules complete in this genome:
  Coenzyme A biosynthesis, pantothenate => CoA (M00120)

Related pathways:
  Glycolysis / Gluconeogenesis; Pyrimidine metabolism; Alanine, aspartate and glutamate metabolism; Cysteine and methionine metabolism; Arginine and proline metabolism; beta-Alanine metabolism; Propanoate metabolism
